Organism: Nesospiza acunhae. Proteins placed by automatic annotation (unreviewed entries).

Member: NADP-retinol dehydrogenase (EC 1.1.1.300). Genes: Rdh10 (NESACU_R04483, A0A7K7S2R6)
  all-trans-retinol + NADP(+) = all-trans-retinal + NADPH + H(+) [RHEA:25033]

Pathway: retinol metabolism (cofactor metabolism) in Nesospiza acunhae.
